Pathway: Exopolysaccharide biosynthesis - Gluconobacter oxydans H24
KEGG pathway goh00543
Organism: Gluconobacter oxydans H24 (Prokaryotes > Bacteria > Alphaproteobacteria > Gluconobacter)
Derived from the reference map by orthology, which does not show that the pathway is active here.
Class: Metabolism > Glycan biosynthesis and metabolism

Extracellular polysaccharides or exopolysaccharides (EPS) are diverse macromolecules synthesized by microorganisms and secreted into the surrounding environment. Major parts of biofilms for bacterial communities are formed by exopolysaccharides, such as colonic acid, alginate, Psl polysaccharide, poly-N-acetyl-glucosamine and vibrio polysaccharide. Other examples of EPSs include amylovoran and stewartan in plant-pathogenic bacteria, as well as industrially used xanthan.

## Genes
  B932_1444: serine O-acetyltransferase CysE [K00640; EC 2.3.1.30]
